# D-Amino acid metabolism - Paracoccus seriniphilus
KEGG pathway psew00470
Organism: Paracoccus seriniphilus (Prokaryotes > Bacteria > Alphaproteobacteria > Paracoccus)
Projected from a reference pathway through KEGG orthologs, so not all of it need apply to this organism.
Class: Metabolism > Metabolism of other amino acids

## Reactions
* D-Ornithine <=> 5-Amino-2-oxopentanoic acid. D-Ornithine + 2-Oxo acid <=> 5-Amino-2-oxopentanoic acid + D-Amino acid (R02459, EC 2.6.1.21). Catalysed by D-alanine transaminase: JHW44_10235, JHW44_19210.
* D-Arginine <=> 5-Guanidino-2-oxopentanoate. D-Arginine + 2-Oxo acid <=> 5-Guanidino-2-oxopentanoate + D-Amino acid (R02924, EC 2.6.1.21). Catalysed by D-alanine transaminase: JHW44_10235, JHW44_19210.
* L-Alanine <=> D-Alanine (R00401, EC 5.1.1.1). Catalysed by alanine racemase: alr (JHW44_08520).
* D-Alanine <=> Pyruvate. D-Alanine + 2-Oxoglutarate <=> Pyruvate + D-Glutamate (R01148, EC 2.6.1.21). Catalysed by D-alanine transaminase: JHW44_10235, JHW44_19210.
* D-Alanine => D-Alanyl-D-alanine. ATP + 2 D-Alanine <=> ADP + Orthophosphate + D-Alanyl-D-alanine (R01150, EC 6.3.2.4). Catalysed by D-alanine-D-alanine ligase: JHW44_10915.
* D-Alanine <=> Pyruvate. D-Amino acid + Pyruvate <=> 2-Oxo acid + D-Alanine (R01344, EC 2.6.1.21). Catalysed by D-alanine transaminase: JHW44_10235, JHW44_19210.
* D-Glutamine => D-Glutamate. D-Glutamine + H2O <=> D-Glutamate + Ammonia (R01579, EC 3.5.1.2). Catalysed by glutaminase: JHW44_05475; phosphoribosylformylglycinamidine synthase subunit PurQ / glutaminase: purQ (JHW44_03445).
* D-Glutamate => UDP-N-acetylmuramoyl-L-alanyl-D-glutamate. ATP + UDP-N-acetylmuramoyl-L-alanine + D-Glutamate <=> ADP + Orthophosphate + UDP-N-acetylmuramoyl-L-alanyl-D-glutamate (R02783, EC 6.3.2.9). Catalysed by UDP-N-acetylmuramoylalanine--D-glutamate ligase: JHW44_03965.
* L-Glutamate <=> D-Glutamate (R00260, EC 5.1.1.3). Catalysed by glutamate racemase: JHW44_08395.
* L-Ornithine <=> D-Ornithine (R00672, EC 5.1.1.12). Catalysed by ornithine racemase: JHW44_07150.
* D-Phenylalanine => Phenylpyruvate. D-Phenylalanine + H2O + Quinone <=> Phenylpyruvate + Ammonia + Hydroquinone (R01374, EC 1.4.5.1). Catalysed by D-amino-acid dehydrogenase: JHW44_15010.
* D-Phenylalanine <=> Phenylpyruvate. D-Phenylalanine + 2-Oxoglutarate <=> Phenylpyruvate + D-Glutamate (R01582, EC 2.6.1.21). Catalysed by D-alanine transaminase: JHW44_10235, JHW44_19210.
* LL-2,6-Diaminoheptanedioate <=> meso-2,6-Diaminoheptanedioate (R02735, EC 5.1.1.7). Catalysed by diaminopimelate epimerase: JHW44_01500.
* meso-2,6-Diaminoheptanedioate => L-Lysine. meso-2,6-Diaminoheptanedioate <=> L-Lysine + CO2 (R00451, EC 4.1.1.20). Catalysed by diaminopimelate decarboxylase: lysA (JHW44_02480), JHW44_08955.
* D-Lysine => 6-Amino-2-oxohexanoate. D-Lysine + 2-Oxo acid <=> 6-Amino-2-oxohexanoate + D-Amino acid (R02851, EC 2.6.1.21). Catalysed by D-alanine transaminase: JHW44_10235, JHW44_19210.
